Tex12
Organism: Mus musculus (translated from human by orthology)
Identifier: Q9CR81
Protein name: Testis-expressed protein 12

Regulation collected from pathway and interaction resources:
- Ar (Androgen receptor) regulates transcription of Tex12 [HTRIdb; PMID 20610535]
- E2f6 (Transcription factor E2F6) induces transcription of Tex12 [ExTRI, NTNU.Curated; PMID 15936277]
- Binding partners, no direction known: Syce2 [BioGRID, HINT, HuRI; PMID 31437213, 34373646]